One subsystem of AGORA2 Corynebacterium ihumii GD7, a genome-scale metabolic model of Corynebacterium ihumii GD7, version 2.01: 15 reactions and 9 genes.

reaction | equation | compartment | EC | gene rule | PMID
5-deoxyadenosine nuclosidase | 5-Deoxyadenosine + H2O -> 5-deoxyribose + Adenine | cytosol | - | - | -
acetylornithine transaminase | N(2)-acetyl-L-ornithine + 2-Oxoglutarate <-> 2-acetamido-5-oxopentanoate + L-glutamate | cytosol | 2.6.1.11 | RJ99_RS09350 | -
glutamate 5-kinase | ATP + L-glutamate -> ADP + L-Glutamate 5-phosphate | cytosol | 2.7.2.11 | RJ99_RS04180 | -
ornithine transacetylase | N(2)-acetyl-L-ornithine + L-glutamate <-> N-acetyl-L-glutamate(2-) + Ornithine | cytosol | 2.3.1.35 | RJ99_RS09340 | -
acetylglutamate kinase | N-acetyl-L-glutamate(2-) + ATP -> N-acetyl-L-gamma-glutamyl phosphate(3-) + ADP | cytosol | 2.7.2.8 | RJ99_RS09345 | -
ornithine cyclodeaminase | Ornithine -> Ammonium + L-proline | cytosol | 4.3.1.12 | RJ99_RS04735 | -
L-ProlineNADP+ 5-oxidoreductase | NADP+ + L-proline <-> 1-Pyrroline-5-carboxylate + 2 H+ + NADPH | cytosol | 1.5.1.2 | RJ99_RS01910 | -
L-ProlineNAD+ 5-Oxidoreductase | NAD+ + L-proline -> 1-Pyrroline-5-carboxylate + 2 H+ + NADH | cytosol | 1.5.1.2, 1.5.99.8 | RJ99_RS01910 | -
Proline Dehydrogenase | FAD + L-proline -> 1-Pyrroline-5-carboxylate + FADH2 + H+ | cytosol | 1.5.-.-, 1.5.99.8 | RJ99_RS06080 | -
amidase | 4-Guanidinobutanamide + H2O -> 4-Guanidinobutanoate + Ammonium | cytosol | 3.5.1.4 | RJ99_RS10140 | -
amidase | H2O + 2-Phenylacetamide -> Ammonium + phenylacetate | cytosol | 3.5.1.4 | RJ99_RS10140 | -
amidase | Acetamide + H2O -> Acetate + Ammonium | cytosol | 3.5.1.4 | RJ99_RS10140 | -
amidase | Acrylamide + H2O -> acrylate + Ammonium | cytosol | 3.5.1.4 | RJ99_RS10140 | -
methylthioadenosine nucleosidase | 5-Methylthioadenosine + H2O -> 5-Methylthio-D-ribose + Adenine | cytosol | 3.2.2.16 | RJ99_RS10195 and RJ99_RS10195 | -
Proline dehydrogenase (trans-4-Hydroxy-L-proline) | trans-4-hydroxy-L-proline + FAD <-> L-1-Pyrroline-3-hydroxy-5-carboxylate + FADH2 + H+ | cytosol | 1.5.99.8 | RJ99_RS06080 | -

Genes: RJ99_RS09345, RJ99_RS09350, RJ99_RS10140, RJ99_RS04180, RJ99_RS10195, RJ99_RS04735, RJ99_RS09340, RJ99_RS01910, RJ99_RS06080

Subsystem: Arginine and proline metabolism